Tricarboxylic acid cycle in Kitasatospora griseola

Class: Carbohydrate metabolism. Proteins placed by automatic annotation (unreviewed entries).

Sub-pathway: isocitrate from oxaloacetate
Step 1 of 2: citrate synthase (unknown stereospecificity) (EC 2.3.3.16); citrate (Si)-synthase (EC 2.3.3.1). Genes: TR51_08645 (A0A0D0PPA9)
  oxaloacetate + acetyl-CoA + H2O = citrate + CoA + H(+) [RHEA:16845]
Step 2 of 2: aconitate hydratase (EC 4.2.1.3). Genes: acnA (TR51_23505, A0A0D0PI37)
  citrate = D-threo-isocitrate [RHEA:10336]

Sub-pathway: succinyl-CoA from 2-oxoglutarate (dehydrogenase route)
Step 1 of 1: dihydrolipoyllysine-residue succinyltransferase (EC 2.3.1.61); oxoglutarate dehydrogenase (succinyl-transferring) (EC 1.2.4.2); 2-oxoglutarate decarboxylase (EC 4.1.1.71); 2-hydroxy-3-oxoadipate synthase (EC 2.2.1.5). Genes: kgd (TR51_34055, A0A0D0N687)
  N(6)-[(R)-dihydrolipoyl]-L-lysyl-[protein] + succinyl-CoA = N(6)-[(R)-S(8)-succinyldihydrolipoyl]-L-lysyl-[protein] + CoA [RHEA:15213]
  N(6)-[(R)-lipoyl]-L-lysyl-[protein] + 2-oxoglutarate + H(+) = N(6)-[(R)-S(8)-succinyldihydrolipoyl]-L-lysyl-[protein] + CO2 [RHEA:12188]
  2-oxoglutarate + H(+) = succinate semialdehyde + CO2 [RHEA:10524]
  glyoxylate + 2-oxoglutarate + H(+) = 2-hydroxy-3-oxoadipate + CO2 [RHEA:14341]

Sub-pathway: succinate from succinyl-CoA (ligase route)
Step 1 of 1: succinate--CoA ligase (ADP-forming) (EC 6.2.1.5); succinate--CoA ligase (GDP-forming) (EC 6.2.1.4). Genes: sucC (TR51_25855, A0A0D0N302), sucD (TR51_25850, A0A0D0PIX8)
  succinate + ATP + CoA = succinyl-CoA + ADP + phosphate [RHEA:17661]
  GTP + succinate + CoA = succinyl-CoA + GDP + phosphate [RHEA:22120]

Sub-pathway: fumarate from succinate (eukaryal route)
Step 1 of 1: succinate dehydrogenase (EC 1.3.5.1). Genes: TR51_25320 (A0A0D0N2U6)
  a quinone + succinate = fumarate + a quinol [RHEA:40523]

Sub-pathway: (S)-malate from fumarate
Step 1 of 1: fumarate hydratase (EC 4.2.1.2). Genes: aspA (TR51_13190, A0A0D0P0E9)
  (S)-malate = fumarate + H2O [RHEA:12460]

Not placed at a step:
Other members. Genes: TR51_31735 (A0A0D0N597), TR51_25315 (A0A0D0PIR6)
